# Coenzyme metabolism > NAD/NADP biosynthesis > Preiss-Handler salvage pathway > nicotinate phosphoribosyltransferase (NAPRT)

Organism: Lotus japonicus
Source: MapMan bin assignment (MapMan store resource 543)

Genes assigned to this bin (1):
- lotjagi4g1v0103900

Identifier: 7.9.2.2
Parent bin: Coenzyme metabolism > NAD/NADP biosynthesis > Preiss-Handler salvage pathway
